FoF1-type ATP synthase in Hydrocarboniclastica marina soil36-7

Genome GCF_004851605.1 (Gammaproteobacteria); 9 of 12 orthologous groups present.

- AtpA, FoF1-type ATP synthase, alpha subunit (COG0056; EC 7.1.2.2): soil367_RS18050 (WP_136550411.1, 514 aa)
- AtpD, FoF1-type ATP synthase, beta subunit (COG0055; EC 7.1.2.2): soil367_RS18040 (WP_136550409.1, 465 aa)
- AtpG, FoF1-type ATP synthase, gamma subunit (COG0224; EC 7.1.2.2): soil367_RS18045 (WP_136550410.1, 287 aa)
- AtpH, FoF1-type ATP synthase, delta subunit (COG0712; EC 7.1.2.2): soil367_RS18055 (WP_136550412.1, 178 aa)
- AtpC, FoF1-type ATP synthase, epsilon subunit (COG0355; EC 7.1.2.2): soil367_RS18035 (WP_136550408.1, 140 aa)
- AtpB, FoF1-type ATP synthase, membrane subunit a (COG0356; EC 7.1.2.2): soil367_RS18070 (WP_136550415.1, 280 aa)
- AtpF, FoF1-type ATP synthase, membrane subunit b or b' (COG0711; EC 7.1.2.2): soil367_RS18060 (WP_136550413.1, 156 aa)
- AtpE, FoF1-type ATP synthase, membrane subunit c/Archaeal/vacuolar-type H+-ATPase, subunit K (COG0636; EC 7.1.2.2): soil367_RS18065 (WP_136550414.1, 75 aa)
- AtpI, FoF1-type ATP synthase accessory protein AtpI (COG3312; EC 7.1.2.2): soil367_RS18075 (WP_172962389.1, 114 aa)
Not found in this genome: AtpZ (COG5336), Atp1 (COG5756), AtpR (COG5757)
